Organism: Micromonospora deserti. Proteins placed by automatic annotation (unreviewed entries).

Sub-pathway: dUMP from dCTP
Step 1 of 1: dCTP deaminase (dUMP-forming) (EC 3.5.4.30). Genes: dcd (C1I99_10640, A0A2W2E4C0)
  dCTP + 2 H2O = dUMP + NH4(+) + diphosphate [RHEA:19205]

Sub-pathway: dUMP from dCTP (dUTP route)
Step 2 of 2: dUTP diphosphatase (EC 3.6.1.23). Genes: dut (C1I99_18370, A0A2W2CPZ3)
  dUTP + H2O = dUMP + diphosphate + H(+) [RHEA:10248]

Pathway: dUMP biosynthesis (pyrimidine metabolism) in Micromonospora deserti.
